Oxidative phosphorylation in Gallaecimonas pentaromativorans

Class: Energy metabolism. Proteins placed by automatic annotation (unreviewed entries).

Member: cytochrome-c oxidase (EC 7.1.1.9). Genes: EDC28_111119 (A0A3N1P4D8)
  4 Fe(II)-[cytochrome c] + O2 + 8 H(+)(in) = 4 Fe(III)-[cytochrome c] + 2 H2O + 4 H(+)(out) [RHEA:11436]
